Isopentenyl diphosphate biosynthesis via mevalonate pathway in Sitta europaea

Class: Isoprenoid biosynthesis. Proteins placed by automatic annotation (unreviewed entries).

Sub-pathway: isopentenyl diphosphate from (R)-mevalonate
Step 1 of 3: mevalonate kinase (EC 2.7.1.36). Genes: Mvk (SITEUR_R04493, A0A7L1UWM6)
  (R)-mevalonate + ATP = (R)-5-phosphomevalonate + ADP + H(+) [RHEA:17065]

Not placed at a step:
Other members. Genes: Pmvk (SITEUR_R08515, A0A7L1VGK3)
